Pentose phosphate pathway in Lactobacillus shenzhenensis LY 73
Subsystem of EMBL GEMs Lactobacillus shenzhenensis LY 73, a genome-scale metabolic model of Lactobacillus shenzhenensis LY 73. It holds 7 reactions and 8 genes.
The model file names no subsystems; reactions are grouped by the subsystem or pathway that their identifiers have in BiGG, VMH, KEGG or MetaCyc, so a group may be only a fragment of its pathway.

reaction | equation | compartment | EC | gene rule | PMID
2-dehydro-3-deoxy-phosphogluconate aldolase | 2-Dehydro-3-deoxy-D-gluconate 6-phosphate → Glyceraldehyde 3-phosphate + Pyruvate | cytosol | 4.1.2.55 | WP_022529569.1 | -
Glucose 6-phosphate dehydrogenase | D-Glucose 6-phosphate + NADP+ ⇌ 6-phospho-D-glucono-1,5-lactone + H+ + NADPH | cytosol | 1.1.1.49 | WP_022530739.1 | -
6-phosphogluconolactonase | 6-phospho-D-glucono-1,5-lactone + H2O → 6-Phospho-D-gluconate + H+ | cytosol | 3.1.1.31 | WP_040534632.1 | -
Phosphogluconate dehydrogenase | 6-Phospho-D-gluconate + NADP+ → CO2 + NADPH + D-Ribulose 5-phosphate | cytosol | 1.1.1.44 | WP_040535124.1 or WP_040535380.1 | -
Ribulose 5-phosphate 3-epimerase | D-Ribulose 5-phosphate ⇌ D-Xylulose 5-phosphate | cytosol | 5.1.3.1 | WP_022529256.1 | -
Ribose-5-phosphate isomerase | Alpha-D-Ribose 5-phosphate ⇌ D-Ribulose 5-phosphate | cytosol | 5.3.1.6 | WP_040536290.1 | -
Glucose 6 phosphate isomerase | D-Glucose 6-phosphate ⇌ Beta D glucose 6 phosphate | cytosol | 5.3.1.9 | WP_022528012.1 | -